MapMan bin: Photosynthesis > photophosphorylation > Cytb6/f to PS-I electron carriers
Species: Lupinus albus
Database: MapMan bin assignment (PLAZA 5.0)
Identifier: 1.1.3
Parent bin: Photosynthesis > photophosphorylation
Child terms with annotated genes: Photosynthesis > photophosphorylation > Cytb6/f to PS-I electron carriers > plastocyanin copper-protein (PetE) (3); Photosynthesis > photophosphorylation > Cytb6/f to PS-I electron carriers > cytochrome hemoprotein (Cytc6a) (1)

Photosynthesis > photophosphorylation > Cytb6/f to PS-I electron carriers > plastocyanin copper-protein (PetE) (3):
- Lalb_Chr19g0131621
- Lalb_Chr03g0033581
- Lalb_Chr01g0008481

Photosynthesis > photophosphorylation > Cytb6/f to PS-I electron carriers > cytochrome hemoprotein (Cytc6a) (1):
Lalb_Chr05g0219731
